EMBL GEMs Agrobacterium vitis S4: Central Metabolism
Organism: Agrobacterium vitis S4
4 reactions and 8 genes.
The model file names no subsystems; reactions are grouped by the subsystem or pathway that their identifiers have in BiGG, VMH, KEGG or MetaCyc, so a group may be only a fragment of its pathway.

1. Glycerol-3-phosphate dehydrogenase (FAD) (G3PD), EC 1.1.99.5
   FAD + Glycerol 3-phosphate => Dihydroxyacetone phosphate + FADH2  (cytosol)
   Genes: WP_041696046.1

2. Inositol 2-dehydrogenase (INS2D), EC 1.1.1.18
   Myo-Inositol + NAD+ => H+ + NADH + 2-Inosose  (cytosol)
   Genes: WP_012653913.1 or WP_012653918.1 or WP_012654557.1

3. 3-oxoacid CoA-transferase (Succinyl-CoA: acetoacetate) (OCOAT1), EC 2.8.3.5
   Acetoacetate + Succinyl-CoA => Acetoacetyl-CoA + Succinate  (cytosol)
   Genes: WP_012653803.1 or (WP_012653802.1 and WP_012653803.1) or (WP_012653803.1 and WP_015918508.1)

4. Pyruvate,phosphate dikinase. (PPDK), EC 2.7.9.1
   ATP + Phosphate + Pyruvate => AMP + H+ + Phosphoenolpyruvate + Diphosphate  (cytosol)
   Genes: WP_015915211.1